RNA biosynthesis > RNA polymerase III-dependent transcription > TFIIIc transcription factor complex > component TFC1/Tau95
Setaria viridis, MapMan bin assignment (PLAZA 5.0)

Identifier: 15.4.4.1
Parent bin: RNA biosynthesis > RNA polymerase III-dependent transcription > TFIIIc transcription factor complex

Genes assigned to this bin (1):
- LOC117864208 (transcription factor tau subunit sfc1)
